Organism: Dioscorea dumetorum
Source: MapMan bin assignment (PLAZA 5.0)

Genes assigned to this bin (2):
- DDU215G0008
- DDU315G0011

MapMan bin: Protein biosynthesis > translation initiation > Pre-Initiation Complex (PIC) module > eIF3 mRNA-to-PIC binding complex > component eIF3d
Identifier: 17.4.1.3.4
Parent bin: Protein biosynthesis > translation initiation > Pre-Initiation Complex (PIC) module > eIF3 mRNA-to-PIC binding complex
